Organism: Homo sapiens
Evidence: text mining, prediction, high-throughput screens or automatic expansion of pathway diagrams; not curated as such by hand

Text-mined or predicted regulation:
Transcription factors without a cited paper, each regulates transcription of [this gene product]: MBD2 [HOCOMOCO, ReMap, DoRothEA confidence C]; MYC, NRF1 [ENCODE-proximal]; NR2C2 [JASPAR, ReMap, DoRothEA confidence C]; SOX9 [ReMap, DoRothEA confidence D]

Intercellular roles and location: cell surface, intracellular, plasma membrane, plasma membrane transmembrane, transmembrane

Target: SPPL2B
Identifier: Q8TCT7
Protein name: Signal peptide peptidase-like 2B